Predicted complex ATE1-DPH3-QKI
Organism: Homo sapiens
Complex Portal accession: CPX-22188

Components:
- ATE1 (Arginyl-tRNA--protein transferase 1, UniProt O95260)
- DPH3 (Diphthamide biosynthesis protein 3, UniProt Q96FX2)
- QKI (KH domain-containing RNA-binding protein QKI, UniProt Q96PU8)

hu.MAP: huMAP3_04450.1
Evidence: machine learning method evidence used in automatic assertion (ECO:0008004)